XMP biosynthesis via de novo pathway in Spiroplasma eriocheiris

Class: Purine metabolism. Proteins placed by automatic annotation (unreviewed entries).

Sub-pathway: XMP from IMP
Step 1 of 1: IMP dehydrogenase (EC 1.1.1.205). Genes: guaB (SERIO_v1c12380, A0A0H3XNG7)
  IMP + NAD(+) + H2O = XMP + NADH + H(+) [RHEA:11708]
